# RNA processing > organelle machinery > pre-mRNA splicing > plastidial RNA splicing > splicing factor (HPE1)

Organism: Oryza brachyantha
Source: MapMan bin assignment (PLAZA 5.0)

Genes assigned to this bin (1):
- OB02G23010

Identifier: 16.11.4.1.6
Parent bin: RNA processing > organelle machinery > pre-mRNA splicing > plastidial RNA splicing
